One subsystem of AGORA2 Corynebacterium ulcerans BR AD22, a genome-scale metabolic model of Corynebacterium ulcerans BR AD22, version 2.01: 14 reactions and 18 genes.

1. Amide hydrolase
   Amide + H2O ⇌ R total + Ammonium  (cytosol)
   Genes: WP_042891701.1

2. cyclic 2,3-diphosphoglycerate synthase
   2,3-bisphosphonato-D-glycerate(5-) + ATP + H+ ⇌ ADP + Cyclic 2,3-bisphospho-D-glycerate + phosphate  (cytosol)
   Genes: WP_013912330.1 or CULC22_RS10095

3. 2-Deoxyribonucleoside triphosphate:oxydized-thioredoxin 2-oxidoreductase
   2-Deoxyribonucleoside triphosphate + H2O + Oxidized thioredoxin ⇌ Ribonucleoside triphosphate + Reduced thioredoxin  (cytosol)
   Genes: WP_013910784.1

4. D-Glyceraldehyde 3-phosphate phosphatase
   L-arginine + Glyceraldehyde 3-phosphate ⇌ H+ + L-N2-(2-Carboxyethyl)arginine + phosphate  (cytosol)
   Genes: WP_013912214.1 or CULC22_RS09480

5. Carboxylic Acid Dissociation, EC 4.2.1.1
   CO2 + H2O ⇌ H+ + Bicarbonate  (cytosol)
   Genes: (CULC22_RS03165 or CULC22_RS10130) or WP_013912600.1
   MetaNetX MNXR2856

6. S-Adenosyl-L-Methionine:2- (3-Carboxy-3-Aminopropyl)-L-Histidine Methyltransferase, EC 2.1.1.98
   Peptide-2-[3-Carboxy-3-(Methylammonio)Propyl]-L-Histidine + S-Adenosyl-L-homocysteine + H+ ⇌ Peptide-2-(3-Carboxy-3-Aminopropyl)-L-Histidine + S-Adenosyl-L-methionine  (cytosol)
   Genes: WP_013912239.1
   Rhea 36422; KEGG R04481

7. S-Adenosyl-L-methionine:tRNA-uridine 3-(3-amino-3-carboxypropyl)transferase
   tRNA-Uridine + S-Adenosyl-L-methionine ⇌ 5-Methylthioadenosine + 5 H+ + tRNA 3-(3-amino-3-carboxypropyl)-uridine  (cytosol)
   Genes: CULC22_RS07715

8. alcohol:NAD+ oxidoreductase
   2-Hydroxymethylnaphthalene + NAD+ ⇌ 2-Naphthaldehyde + H+ + NADH  (cytosol)
   Genes: WP_042891708.1 or CULC22_RS10745

9. alcohol:NAD+ oxidoreductase
   1-Hydroxymethylnaphthalene + NAD+ ⇌ 1-Naphthaldehyde + H+ + NADH  (cytosol)
   Genes: WP_042891708.1 or CULC22_RS10745

10. NAD+:peptide-diphthamide N-(ADP-D-ribosyl)transferase
   NAD+ + Peptide diphthamide ⇌ H+ + Nicotinamide + Peptide N-(ADP-D-ribosyl)diphthamide  (cytosol)
   Genes: WP_013912567.1 or CULC22_RS11275

11. primary_alcohol:NAD+ oxidoreductase
   Primary alcohol + NAD+ ⇌ Aldehyde + H+ + NADH  (cytosol)
   Genes: WP_042891708.1 or CULC22_RS10745

12. [Acetyl-CoA carboxylase] phosphate phosphohydrolase
   [Acetyl-CoA carboxylase] phosphate + H2O ⇌ [Acetyl-CoA carboxylase] + H+ + phosphate  (cytosol)
   Genes: WP_032803047.1

13. Peroxidase (Multiple Substrates), EC 1.11.1.21, 1.11.1.6, 1.11.1.7
   Hydrogen peroxide + methanol → formaldehyde + 2 H2O  (cytosol)
   Genes: WP_013910628.1 or CULC22_RS01115
   Rhea 30694; KEGG R00602; MetaNetX MNXR103159

14. Secondary_alcohol:NAD+ oxidoreductase
   Secondary alcohol + NAD+ ⇌ H+ + Ketone + NADH  (cytosol)
   Genes: CULC22_RS10745 or WP_042891708.1

Subsystem: Miscellaneous